Protein biosynthesis > ribosome biogenesis > large ribosomal subunit (LSU) > LSU processome > pre-60S ribosomal subunit nuclear assembly > ARPF2-ARRS1 assembly complex
Lotus japonicus, MapMan bin assignment (MapMan store resource 543)

Identifier: 17.1.2.2.1.11
Parent bin: Protein biosynthesis > ribosome biogenesis > large ribosomal subunit (LSU) > LSU processome > pre-60S ribosomal subunit nuclear assembly
Child terms with annotated genes: Protein biosynthesis > ribosome biogenesis > large ribosomal subunit (LSU) > LSU processome > pre-60S ribosomal subunit nuclear assembly > ARPF2-ARRS1 assembly complex > component ARPF2 (1); Protein biosynthesis > ribosome biogenesis > large ribosomal subunit (LSU) > LSU processome > pre-60S ribosomal subunit nuclear assembly > ARPF2-ARRS1 assembly complex > component ARRS1 (1)

Protein biosynthesis > ribosome biogenesis > large ribosomal subunit (LSU) > LSU processome > pre-60S ribosomal subunit nuclear assembly > ARPF2-ARRS1 assembly complex > component ARPF2 (1):
lotjagi5g1v0091500

Protein biosynthesis > ribosome biogenesis > large ribosomal subunit (LSU) > LSU processome > pre-60S ribosomal subunit nuclear assembly > ARPF2-ARRS1 assembly complex > component ARRS1 (1):
lotjagi4g1v0270000
